Organism: Trichophyton soudanense CBS 452.61. Proteins placed by automatic annotation (unreviewed entries).

Other members. Genes: H105_07091 (A0A022XJ14), H105_06170 (A0A022XMJ5), H105_01207 (A0A022Y5E5), H105_00675 (A0A022Y6N7)

Pathway: oxidative phosphorylation (energy metabolism) in Trichophyton soudanense CBS 452.61.
